Dekkera_bruxellensis (Yeast-Species-GEMs, originalModels): Glutathione metabolism
Organism: Brettanomyces bruxellensis
21 reactions and 25 genes.

- ATP + L-cysteine + L-glutamate → ADP + H+ + L-gamma-glutamyl-L-cysteine + phosphate in the cytoplasm. gamma-glutamylcysteine synthetase (EC 6.3.2.2), encoded by GSH1 [Dekkera_bruxellensis@Seq_1863].
- ATP + L-gamma-glutamyl-L-cysteine + L-glycine → ADP + glutathione + H+ + phosphate in the cytoplasm. glutathione synthetase (EC 6.3.2.3), encoded by GSH2 [A0A3F2XYA1_DEKBR].
- glutathione + L-alanine → L-cysteinylglycine + L-gamma-glutamyl-L-alanine in the cytoplasm. g-glutamyltransferase (EC 2.3.2.2, 3.4.19.13), encoded by ECM38 [A0A3F2Y1S3_DEKBR].
- 2 glutathione + hydrogen peroxide ⇌ glutathione disulfide + 2 H2O in the cytoplasm. glutathione peridoxase (EC 1.11.1.15, 1.11.1.9), encoded by URE2 [A0A3F2Y0N9_DEKBR] or GPX2 [YBR244W] or GRX1 [YCL035C] or HYR1 [A0A3F2XWK6_DEKBR].
- glutathione disulfide + H+ + NADPH → 2 glutathione + NADP(+) in the cytoplasm. glutathione oxidoreductase (EC 1.8.1.7), encoded by (GRX1 [YCL035C] and GLR1 [Dekkera_bruxellensis@Seq_4051]) or (GRX3 [A0A3F2Y7S9_DEKBR] and GLR1 [Dekkera_bruxellensis@Seq_4051]) or (GRX4 [YER174C] and GLR1 [Dekkera_bruxellensis@Seq_4051]).
- D-glucose 6-phosphate + NADP(+) → 6-O-phosphono-D-glucono-1,5-lactone + H+ + NADPH in the cytoplasm. glucose 6-phosphate dehydrogenase (EC 1.1.1.49), encoded by ZWF1 [A0A3F2Y2X8_DEKBR].
- isocitrate + NADP(+) ⇌ 2-oxoglutarate + carbon dioxide + NADPH in the cytoplasm. isocitrate dehydrogenase (NADP) (EC 1.1.1.42), encoded by IDP2 [YLR174W].
- 6-phospho-D-gluconate + NADP(+) → carbon dioxide + D-ribulose 5-phosphate + NADPH in the cytoplasm. phosphogluconate dehydrogenase (EC 1.1.1.44), encoded by GND2 [A0A3F2Y549_DEKBR] or GND1 [YHR183W].
- glutathione disulfide + H+ + NADPH → 2 glutathione + NADP(+) in the mitochondrion. glutathione oxidoreductase (EC 1.8.1.7), encoded by GRX5 [A0A3F2XWZ6_DEKBR] and GLR1 [Dekkera_bruxellensis@Seq_4051].
- isocitrate + NADP(+) → 2-oxoglutarate + carbon dioxide + NADPH in the mitochondrion. isocitrate dehydrogenase (EC 1.1.1.42), encoded by IDP1 [A0A3F2Y9Z0_DEKBR].
- isocitrate + NADP(+) → 2-oxoglutarate + carbon dioxide + NADPH in the peroxisome. isocitrate dehydrogenase (NADP+), peroxisomal (EC 1.1.1.42), encoded by IDP3 [YNL009W].
- H+ + ornithine → carbon dioxide + putrescine in the cytoplasm. ornithine decarboxylase (EC 4.1.1.17), encoded by SPE1 [A0A3F2Y2J4_DEKBR].
- putrescine + S-adenosylmethioninamine → 5'-S-methyl-5'-thioadenosine + H+ + spermidine in the cytoplasm. spermidine synthase (EC 2.5.1.16), encoded by SPE3 [A0A3F2Y5Z0_DEKBR].
- S-adenosylmethioninamine + spermidine → 5'-S-methyl-5'-thioadenosine + H+ + spermine in the cytoplasm. spermine synthase (EC 2.5.1.22), encoded by SPE4 [A0A3F2Y4J4_DEKBR].
- ADP + TRX1 → dADP + H2O + TRX1 disulphide in the cytoplasm. ribonucleotide reductase (EC 1.17.4.1), encoded by RNR1 [A0A3F2Y6Q5_DEKBR] or RNR3 [YIL066C] or RNR2 [A0A3F2XX08_DEKBR].
- ADP + TRX1 → dADP + H2O + TRX1 disulphide in the nucleus. ribonucleotide reductase (EC 1.17.4.1), encoded by RNR1 [A0A3F2Y6Q5_DEKBR] or RNR3 [YIL066C] or RNR2 [A0A3F2XX08_DEKBR].
- CDP + TRX1 → dCDP + H2O + TRX1 disulphide in the cytoplasm. ribonucleotide reductase (EC 1.17.4.1), encoded by RNR1 [A0A3F2Y6Q5_DEKBR] or RNR3 [YIL066C] or RNR2 [A0A3F2XX08_DEKBR].
- CDP + TRX1 → dCDP + H2O + TRX1 disulphide in the nucleus. ribonucleotide reductase (EC 1.17.4.1), encoded by RNR1 [A0A3F2Y6Q5_DEKBR] or RNR3 [YIL066C] or RNR2 [A0A3F2XX08_DEKBR].
- GDP + TRX1 → dGDP + H2O + TRX1 disulphide in the cytoplasm. ribonucleotide reductase (EC 1.17.4.1), encoded by RNR1 [A0A3F2Y6Q5_DEKBR] or RNR3 [YIL066C] or RNR2 [A0A3F2XX08_DEKBR].
- GDP + TRX1 → dGDP + H2O + TRX1 disulphide in the nucleus. ribonucleotide reductase (EC 1.17.4.1), encoded by RNR1 [A0A3F2Y6Q5_DEKBR] or RNR3 [YIL066C] or RNR2 [A0A3F2XX08_DEKBR].
- H+ + NADPH + TRX1 disulphide → NADP(+) + TRX1 in the mitochondrion. thioredoxin reductase (NADPH) (EC 1.8.1.7, 1.8.1.9), encoded by (TRX3 [A0A3F2Y1W1_DEKBR] and TRR2 [A0A3F2Y6J9_DEKBR]) or (TRX3 [A0A3F2Y1W1_DEKBR] and GLR1 [Dekkera_bruxellensis@Seq_4051]).